DNA replication in Regulus satrapa

Class: Genetic information processing. Proteins placed by automatic annotation (unreviewed entries).

Member: ribonucleoside-diphosphate reductase (EC 1.17.4.1). Genes: Rrm1_1 (REGSAT_R03934, A0A7K4XFV0)
  a 2'-deoxyribonucleoside 5'-diphosphate + [thioredoxin]-disulfide + H2O = a ribonucleoside 5'-diphosphate + [thioredoxin]-dithiol [RHEA:23252]
